Organism: Paenibacillus swuensis. Proteins placed by automatic annotation (unreviewed entries).

Sub-pathway: (R)-pantoate from 3-methyl-2-oxobutanoate
Step 1 of 2: 3-methyl-2-oxobutanoate hydroxymethyltransferase (EC 2.1.2.11). Genes: panB (SY83_18410, A0A172TLJ5)
  (6R)-5,10-methylene-5,6,7,8-tetrahydrofolate + 3-methyl-2-oxobutanoate + H2O = 2-dehydropantoate + (6S)-5,6,7,8-tetrahydrofolate [RHEA:11824]
Step 2 of 2: 2-dehydropantoate 2-reductase (EC 1.1.1.169). Genes: SY83_14955 (A0A172TPV7)
  (R)-pantoate + NADP(+) = 2-dehydropantoate + NADPH + H(+) [RHEA:16233]

Sub-pathway: beta-alanine from L-aspartate
Step 1 of 1: aspartate 1-decarboxylase (EC 4.1.1.11). Genes: panD (SY83_18400, A0A172TM95)
  L-aspartate + H(+) = beta-alanine + CO2 [RHEA:19497]

Sub-pathway: (R)-pantothenate from (R)-pantoate and beta-alanine
Step 1 of 1: pantoate--beta-alanine ligase (AMP-forming) (EC 6.3.2.1). Genes: panC (SY83_18405, A0A172TLM9)
  (R)-pantoate + beta-alanine + ATP = (R)-pantothenate + AMP + diphosphate + H(+) [RHEA:10912]

Pathway: (R)-pantothenate biosynthesis (cofactor biosynthesis) in Paenibacillus swuensis.
